A KEGG organism pathway
Organism: Nanoarchaeum equitans (Prokaryotes > Archaea > Nanobdellota > Nanoarchaeum)
Genes are placed on KEGG's reference pathway by orthology. The organism may not use every step.

Reactions
* Acetoacetyl-[acp] <=> (3R)-3-Hydroxybutanoyl-[acyl-carrier protein]. (3R)-3-Hydroxybutanoyl-[acyl-carrier protein] + NADP+ <=> Acetoacetyl-[acp] + NADPH + H+ (R04533, EC 1.1.1.100). Catalysed by 3-oxoacyl-[acyl-carrier protein] reductase: NEQ306.
* 3-Oxohexanoyl-[acp] <=> (3R)-3-Hydroxyhexanoyl-[acyl-carrier protein]. (3R)-3-Hydroxyhexanoyl-[acyl-carrier protein] + NADP+ <=> 3-Oxohexanoyl-[acp] + NADPH + H+ (R04953, EC 1.1.1.100). Catalysed by 3-oxoacyl-[acyl-carrier protein] reductase: NEQ306.
* 3-Oxooctanoyl-[acp] <=> (3R)-3-Hydroxyoctanoyl-[acyl-carrier protein]. (3R)-3-Hydroxyoctanoyl-[acyl-carrier protein] + NADP+ <=> 3-Oxooctanoyl-[acp] + NADPH + H+ (R04536, EC 1.1.1.100). Catalysed by 3-oxoacyl-[acyl-carrier protein] reductase: NEQ306.
* 3-Oxodecanoyl-[acp] <=> (3R)-3-Hydroxydecanoyl-[acyl-carrier protein]. (3R)-3-Hydroxydecanoyl-[acyl-carrier protein] + NADP+ <=> 3-Oxodecanoyl-[acp] + NADPH (R04534, EC 1.1.1.100). Catalysed by 3-oxoacyl-[acyl-carrier protein] reductase: NEQ306.
* 3-Oxododecanoyl-[acp] <=> (3R)-3-Hydroxydodecanoyl-[acyl-carrier protein]. (3R)-3-Hydroxydodecanoyl-[acyl-carrier protein] + NADP+ <=> 3-Oxododecanoyl-[acp] + NADPH + H+ (R04964, EC 1.1.1.100). Catalysed by 3-oxoacyl-[acyl-carrier protein] reductase: NEQ306.
* 3-Oxotetradecanoyl-[acp] <=> (3R)-3-Hydroxytetradecanoyl-[acyl-carrier protein]. (3R)-3-Hydroxytetradecanoyl-[acyl-carrier protein] + NADP+ <=> 3-Oxotetradecanoyl-[acp] + NADPH + H+ (R04566, EC 1.1.1.100). Catalysed by 3-oxoacyl-[acyl-carrier protein] reductase: NEQ306.
* 3-Oxohexadecanoyl-[acp] <=> (3R)-3-Hydroxypalmitoyl-[acyl-carrier protein]. (3R)-3-Hydroxypalmitoyl-[acyl-carrier protein] + NADP+ <=> 3-Oxohexadecanoyl-[acp] + NADPH + H+ (R04543, EC 1.1.1.100). Catalysed by 3-oxoacyl-[acyl-carrier protein] reductase: NEQ306.
* 3-Oxoacyl-[acyl-carrier protein] <=> (3R)-3-Hydroxyacyl-[acyl-carrier protein]. (3R)-3-Hydroxyacyl-[acyl-carrier protein] + NADP+ <=> 3-Oxoacyl-[acyl-carrier protein] + NADPH + H+ (R02767, EC 1.1.1.100). Catalysed by 3-oxoacyl-[acyl-carrier protein] reductase: NEQ306.
* 3-Oxostearoyl-[acp] <=> (3R)-3-Hydroxyoctadecanoyl-[acyl-carrier protein]. 3-Oxostearoyl-[acp] + NADPH + H+ <=> (3R)-3-Hydroxyoctadecanoyl-[acyl-carrier protein] + NADP+ (R07763, EC 1.1.1.100). Catalysed by 3-oxoacyl-[acyl-carrier protein] reductase: NEQ306.

This pathway is Fatty acid biosynthesis - Nanoarchaeum equitans.
KEGG pathway neq00061
Class: Metabolism > Lipid metabolism
